A KEGG organism pathway
Organism: Aeromonas veronii B565 (Prokaryotes > Bacteria > other Gammaproteobacteria > Aeromonas)
The steps and any description are KEGG's general ones. This genome's genes are matched to them by orthology.

## Reaction sequence 1
1) L-Aspartate => Iminoaspartate. L-Aspartate + Oxygen <=> Iminoaspartate + Hydrogen peroxide (R00481, EC 1.4.3.16). Catalysed by L-aspartate oxidase: B565_0774.
2) Iminoaspartate => Quinolinate. Quinolinate + 2 H2O + Orthophosphate <=> Iminoaspartate + Glycerone phosphate (R04292, EC 2.5.1.72). Catalysed by quinolinate synthase: B565_0629.
3) Quinolinate => Nicotinate D-ribonucleotide. Nicotinate D-ribonucleotide + Diphosphate + CO2 <=> Quinolinate + 5-Phospho-alpha-D-ribose 1-diphosphate (R03348, EC 2.4.2.19). Catalysed by nicotinate-nucleotide pyrophosphorylase (carboxylating): B565_0360.
4) Nicotinate D-ribonucleotide <=> Deamino-NAD+. ATP + Nicotinate D-ribonucleotide <=> Diphosphate + Deamino-NAD+ (R03005, EC 2.7.7.18). Catalysed by nicotinate-nucleotide adenylyltransferase: B565_0900.
5) Deamino-NAD+ => NAD+. ATP + Deamino-NAD+ + L-Glutamine + H2O <=> AMP + Diphosphate + NAD+ + L-Glutamate (R00257, EC 6.3.5.1). Catalysed by NAD+ synthase (glutamine-hydrolysing): B565_3461.

## Further reactions
- Succinate semialdehyde => Succinate. Succinate semialdehyde + NAD+ + H2O <=> Succinate + NADH + H+ (R00713, EC 1.2.1.16). Catalysed by succinate-semialdehyde dehydrogenase / glutarate-semialdehyde dehydrogenase: B565_2859.
- Succinate semialdehyde => Succinate. Succinate semialdehyde + NADP+ + H2O <=> Succinate + NADPH + H+ (R00714, EC 1.2.1.16, 1.2.1.79). Catalysed by succinate-semialdehyde dehydrogenase / glutarate-semialdehyde dehydrogenase: B565_2859.
- Nicotinate D-ribonucleotide <=> Nicotinate. Nicotinate D-ribonucleotide + Diphosphate + ADP + Orthophosphate <=> Nicotinate + 5-Phospho-alpha-D-ribose 1-diphosphate + ATP + H2O + H+ (R01724, EC 6.3.4.21). Catalysed by nicotinate phosphoribosyltransferase: B565_3847.
- Nicotinate D-ribonucleotide => Nicotinate D-ribonucleoside. Nicotinate D-ribonucleotide + H2O <=> Nicotinate D-ribonucleoside + Orthophosphate (R03346, EC 3.1.3.5). Catalysed by 5'-nucleotidase: B565_0997, B565_1736; 5'-nucleotidase: B565_1545; 5'/3'-nucleotidase: B565_0721; 5'-nucleotidase / UDP-sugar diphosphatase: B565_3205.
- Nicotinate D-ribonucleoside <=> Nicotinate. Nicotinate D-ribonucleoside + Orthophosphate <=> Nicotinate + alpha-D-Ribose 1-phosphate + H+ (R02295, EC 2.4.2.1). Catalysed by purine-nucleoside phosphorylase: B565_3450.
- Deamino-NAD+ => Nicotinate D-ribonucleotide. Deamino-NAD+ + H2O <=> AMP + Nicotinate D-ribonucleotide (R03004, EC 3.6.1.22, 3.6.1.9). Catalysed by NAD+ diphosphatase: B565_0756; nucleoside triphosphate diphosphatase: B565_0688.
- Nicotinamide => Nicotinate. Nicotinamide + H2O <=> Nicotinate + Ammonia (R01268, EC 3.5.1.19). Catalysed by nicotinamidase/pyrazinamidase: B565_3846.
- NAD+ => Nicotinamide D-ribonucleotide. NAD+ + H2O <=> AMP + Nicotinamide D-ribonucleotide (R00103, EC 3.6.1.22, 3.6.1.9). Catalysed by NAD+ diphosphatase: B565_0756; nucleoside triphosphate diphosphatase: B565_0688.
- Nicotinamide D-ribonucleotide <=> NAD+. ATP + Nicotinamide D-ribonucleotide <=> Diphosphate + NAD+ (R00137, EC 2.7.7.18). Catalysed by nicotinate-nucleotide adenylyltransferase: B565_0900.
- NAD+ => NADP+. ATP + NAD+ <=> ADP + NADP+ (R00104, EC 2.7.1.23). Catalysed by NAD+ kinase: B565_2765.
- NAD+ => Nicotinamide. NAD+ + Histone N6-acetyl-L-lysine + H2O <=> Nicotinamide + Histone-L-lysine + O-Acetyl-ADP-ribose + H+ (R10633, EC 2.3.1.286). Catalysed by NAD-dependent protein deacetylase/lipoamidase: B565_1924.
- NAD+ => Nicotinamide. NAD+ + Protein N6-acetyl-L-lysine + H2O <=> Nicotinamide + Protein lysine + O-Acetyl-ADP-ribose + H+ (R10634, EC 2.3.1.286). Catalysed by NAD-dependent protein deacetylase/lipoamidase: B565_1924.
- NAD+ <=> NADP+. NADPH + NAD+ + H+ <=> NADP+ + NADH + H+ (R13176, EC 7.1.1.1). Catalysed by proton-translocating NAD(P)+ transhydrogenase subunit alpha: B565_3776; proton-translocating NAD(P)+ transhydrogenase subunit beta: B565_3775.
- Nicotinamide D-ribonucleotide => Nicotinate D-ribonucleotide. Nicotinamide D-ribonucleotide + H2O <=> Nicotinate D-ribonucleotide + Ammonia (R02322, EC 3.5.1.42). Catalysed by nicotinamide-nucleotide amidase: B565_3605.
- Nicotinamide D-ribonucleotide => Nicotinamide-beta-riboside. Nicotinamide D-ribonucleotide + H2O <=> Nicotinamide-beta-riboside + Orthophosphate (R02323, EC 3.1.3.5). Catalysed by 5'-nucleotidase: B565_0997, B565_1736; 5'-nucleotidase: B565_1545; 5'/3'-nucleotidase: B565_0721; 5'-nucleotidase / UDP-sugar diphosphatase: B565_3205.
- Nicotinamide-beta-riboside <=> Nicotinamide. Nicotinamide-beta-riboside + Orthophosphate <=> Nicotinamide + alpha-D-Ribose 1-phosphate (R02294, EC 2.4.2.1). Catalysed by purine-nucleoside phosphorylase: B565_3450.

The pathway described above: Nicotinate and nicotinamide metabolism - Aeromonas veronii B565
KEGG pathway avr00760
Class: Metabolism > Metabolism of cofactors and vitamins

## Modules complete in this genome
- NAD biosynthesis, aspartate => quinolinate => NAD (M00115)
